GMP biosynthesis in Limnochorda pilosa

Class: Purine metabolism. Proteins placed by automatic annotation (unreviewed entries).

Sub-pathway: GMP from XMP (L-Gln route)
Step 1 of 1: GMP synthase (glutamine-hydrolyzing) (EC 6.3.5.2). Genes: guaA (LIP_2826, A0A0K2SNH8)
  XMP + L-glutamine + ATP + H2O = GMP + L-glutamate + AMP + diphosphate + 2 H(+) [RHEA:11680]
